A KEGG organism pathway
Organism: Cyanobium sp. NIES-981 (Prokaryotes > Bacteria > Cyanobacteriota > Cyanobium)
Derived from the reference map by orthology, which does not show that the pathway is active here.

Reactions:
* L-Methionine => S-Adenosyl-L-methionine. Orthophosphate + Diphosphate + S-Adenosyl-L-methionine <=> ATP + L-Methionine + H2O (R00177, EC 2.5.1.6). Catalysed by S-adenosylmethionine synthetase: metK (CBM981_1787).
* cis-beta-D-Glucosyl-2-hydroxycinnamate => cis-2-Hydroxycinnamate. cis-beta-D-Glucosyl-2-hydroxycinnamate + H2O <=> cis-2-Hydroxycinnamate + D-Glucose (R04998, EC 3.2.1.21). Catalysed by beta-glucosidase: CBM981_1000, bgl (CBM981_3115).

Name of this pathway: Biosynthesis of various plant secondary metabolites - Cyanobium sp. NIES-981
KEGG pathway cyi00999
Class: Metabolism > Biosynthesis of other secondary metabolites
